Pathway: Protein export - Stylophora pistillata (Smooth Cauliflower Coral)
KEGG pathway spis03060
Organism: Stylophora pistillata (Smooth Cauliflower Coral) (Eukaryotes > Animals > other Eumetazoa > Cnidarians)
The steps and any description are KEGG's general ones. This genome's genes are matched to them by orthology.
Class: Genetic Information Processing > Folding, sorting and degradation

## Genes
- 111334802: mitochondrial inner membrane protein OXA1L-like [K03217]
- 111333354: signal recognition particle 54 kDa protein [K03106; EC 3.6.5.4]
- 111338785: LOW QUALITY PROTEIN: protein transport protein Sec61 subunit alpha-like [K10956]
- 111325692: protein transport protein Sec61 subunit beta-like [K09481]
- 111329365: translocation protein SEC62-like isoform X1 [K12275]
- 111323360: LOW QUALITY PROTEIN: translocation protein SEC63 homolog [K09540]
- 111345883: 78 kDa glucose-regulated protein-like [K09490; EC 5.6.1.10]
- 111344180: signal recognition particle 9 kDa protein-like [K03109]
- 111336519: signal recognition particle 14 kDa protein-like [K03104]
- 111330007: signal recognition particle subunit SRP72-like [K03108]
- 111321879: signal recognition particle subunit SRP68-like [K03107]
- 111319836: signal recognition particle 19 kDa protein-like [K03105]
- 111336761: signal recognition particle 19 kDa protein-like [K03105]
- 111320754: signal recognition particle receptor subunit alpha-like [K13431]
- 111338727: signal recognition particle receptor subunit beta-like [K12272]
- 111335413: ATPase ASNA1 homolog [K01551; EC 7.3.2.7, 7.3.-.-]
- 111322848: Golgi to ER traffic protein 4 homolog A-like [K23387]
- 111338875: ubiquitin-like protein 4A [K23388]
- 111323620: large proline-rich protein bag6-A-like [K23390]
- 111327512: small glutamine-rich tetratricopeptide repeat-containing protein beta-like [K16365]
- 111325925: tail-anchored protein insertion receptor WRB-like isoform X1 [K22384]
- 111336270: transmembrane protein 208-like [K27164]
- 111345855: signal peptidase complex subunit 1-like [K12946; EC 3.4.-.-]
- 111326636: probable signal peptidase complex subunit 2 [K12947; EC 3.4.-.-]
- 111335801: uncharacterized protein LOC111335801 [K12948; EC 3.4.-.-]
- 111338163: signal peptidase complex subunit 3-like [K12948; EC 3.4.-.-]
- 111340808: signal peptidase complex catalytic subunit SEC11A-like [K13280; EC 3.4.21.89]
- 111321865: mitochondrial inner membrane protease subunit 1-like [K09647; EC 3.4.21.-]
- 111330798: uncharacterized protein LOC111330798 [K09648; EC 3.4.21.-]
